# Solute transport > primary active transport > P-type ATPase superfamily > P2 family > P2A-type calcium cation-transporting ATPase (ECA)

Organism: Solanum lycopersicum
Source: MapMan bin assignment (MapMan store resource 539)

Genes assigned to this bin (4):
- Solyc07g022780
- Solyc07g022790
- LOC101257236 (calcium-transporting ATPase 4, endoplasmic reticulum-type-like)
- LCA1 (Ca2+-ATPase)

Identifier: 24.1.2.2.1
Parent bin: Solute transport > primary active transport > P-type ATPase superfamily > P2 family
